A KEGG organism pathway
Organism: Balaenoptera musculus (blue whale) (Eukaryotes > Animals > Mammals > Artiodactyla)
Derived from the reference map by orthology, which does not show that the pathway is active here.

[Genes]
- ATP4A (118884801): potassium-transporting ATPase alpha chain 1 [K01542; EC 7.2.2.19]
- ATP4B (118884392): LOW QUALITY PROTEIN: potassium-transporting ATPase subunit beta [K01543; EC 7.2.2.19]
- ATP6V1A (118894824): V-type proton ATPase catalytic subunit A [K02145; EC 7.1.2.2]
- ATP6V0D2 (118883236): V-type H+-transporting ATPase subunit d [K02146]
- ATP6V0D1 (118885538): V-type H+-transporting ATPase subunit d [K02146]
- 118880812: V-type proton ATPase subunit B, brain isoform-like [K02147]
- 118896969: V-type proton ATPase subunit B, brain isoform [K02147]
- 118897528: V-type proton ATPase subunit B, brain isoform-like [K02147]
- ATP6V1B1 (118906026): V-type proton ATPase subunit B, kidney isoform [K02147]
- ATP6V1C1 (118883606): V-type H+-transporting ATPase subunit C [K02148]
- ATP6V1C2 (118905952): V-type H+-transporting ATPase subunit C [K02148]
- ATP6V1D (118889788): V-type H+-transporting ATPase subunit D [K02149]
- 118898094: V-type H+-transporting ATPase subunit D [K02149]
- ATP6V1E1 (118901721): V-type H+-transporting ATPase subunit E [K02150]
- ATP6V1E2 (118905711): V-type H+-transporting ATPase subunit E [K02150]
- ATP6V1F (118900776): V-type H+-transporting ATPase subunit F [K02151]
- ATP6V1G3 (118881590): V-type H+-transporting ATPase subunit G [K02152]
- 118889142: V-type H+-transporting ATPase subunit G [K02152]
- ATP6V1G1 (118896663): V-type H+-transporting ATPase subunit G [K02152]
- ATP6V1G2 (118904318): V-type H+-transporting ATPase subunit G [K02152]
- ATP6V0E1 (118893355): V-type proton ATPase subunit e 1 [K02153]
- ATP6V0E2 (118901291): V-type proton ATPase subunit e 2 [K02153]
- ATP6V0A1 (118886937): V-type proton ATPase 116 kDa subunit a1 isoform X1 [K02154]
- TCIRG1 (118900199): V-type proton ATPase 116 kDa subunit a3 [K02154]
- ATP6V0A4 (118901229): V-type proton ATPase 116 kDa subunit a isoform X1 [K02154]
- ATP6V0A2 (118906865): V-type proton ATPase 116 kDa subunit a2 [K02154]
- ATP6V0C (118881186): V-type H+-transporting ATPase 16kDa proteolipid subunit [K02155]
- SLC4A1 (118886813): band 3 anion transport protein [K06573]
- SLC12A7 (118892311): solute carrier family 12 (potassium/chloride transporter), member 7 [K13627]
- CA2 (118883854): carbonic anhydrase 2 [K18245; EC 4.2.1.1]

Name of this pathway: Collecting duct acid secretion - Balaenoptera musculus (blue whale)
KEGG pathway bmus04966
Class: Organismal Systems > Excretory system
